Oxidative phosphorylation in Electrophorus electricus

Class: Energy metabolism. Proteins placed by automatic annotation (unreviewed entries).

Member: cytochrome-c oxidase (EC 7.1.1.9). Genes: COI (A0A5J6BUN0)
  4 Fe(II)-[cytochrome c] + O2 + 8 H(+)(in) = 4 Fe(III)-[cytochrome c] + 2 H2O + 4 H(+)(out) [RHEA:11436]
Other members. Genes: LOC113574231 (A0A4W4E0T2), LOC113573823 (A0A4W4ETA3), ENSEEEG00000011974.2 (A0A4W4FLA7), LOC113580862 (A0A4W4FV30), LOC113576589 (A0A4W4GA81), COX4I1 (A0A4W4GEU6), LOC113567553 (A0A4W4GMH2), LOC113582551 (A0A4W4GSM3), COX7C (A0A4W4H5Y4), LOC113584837 (A0A4W4HN65)
